XMP biosynthesis via de novo pathway in Pontibacter qinzhouensis

Class: Purine metabolism. Proteins placed by automatic annotation (unreviewed entries).

Sub-pathway: XMP from IMP
Step 1 of 1: IMP dehydrogenase (EC 1.1.1.205). Genes: guaB (FVR03_12915, A0A5C8K5M0)
  IMP + NAD(+) + H2O = XMP + NADH + H(+) [RHEA:11708]
